UDP-N-acetyl-alpha-D-glucosamine biosynthesis in Muricoccus pecuniae

Class: Nucleotide-sugar biosynthesis. Proteins placed by automatic annotation (unreviewed entries).

Sub-pathway: UDP-N-acetyl-alpha-D-glucosamine from N-acetyl-alpha-D-glucosamine 1-phosphate
Step 1 of 1: UDP-N-acetylglucosamine diphosphorylase (EC 2.7.7.23); glucosamine-1-phosphate N-acetyltransferase (EC 2.3.1.157). Genes: glmU (FHS87_000893, A0A840YG79)
  N-acetyl-alpha-D-glucosamine 1-phosphate + UTP + H(+) = UDP-N-acetyl-alpha-D-glucosamine + diphosphate [RHEA:13509]
  alpha-D-glucosamine 1-phosphate + acetyl-CoA = N-acetyl-alpha-D-glucosamine 1-phosphate + CoA + H(+) [RHEA:13725]
